Organism: Chryseobacterium formosense. Proteins placed by automatic annotation (unreviewed entries).

Sub-pathway: (S)-tetrahydrodipicolinate from L-aspartate
Step 1 of 4: homoserine dehydrogenase (EC 1.1.1.3). Genes: IX39_15435 (A0A085Z2Z4)
  L-homoserine + NAD(+) = L-aspartate 4-semialdehyde + NADH + H(+) [RHEA:15757]
  L-homoserine + NADP(+) = L-aspartate 4-semialdehyde + NADPH + H(+) [RHEA:15761]
Step 1 of 4: aspartate kinase (EC 2.7.2.4). Genes: IX39_05870 (A0A085Z6W9)
  L-aspartate + ATP = 4-phospho-L-aspartate + ADP [RHEA:23776]
Step 1 of 4: aspartate kinase (EC 2.7.2.4); homoserine dehydrogenase (EC 1.1.1.3). Genes: IX39_02180 (A0A085Z4Y2)
  L-aspartate + ATP = 4-phospho-L-aspartate + ADP [RHEA:23776]
  L-homoserine + NAD(+) = L-aspartate 4-semialdehyde + NADH + H(+) [RHEA:15757]
  L-homoserine + NADP(+) = L-aspartate 4-semialdehyde + NADPH + H(+) [RHEA:15761]
Step 2 of 4: aspartate-semialdehyde dehydrogenase (EC 1.2.1.11). Genes: asd (IX39_14510, A0A085Z2H9)
  L-aspartate 4-semialdehyde + phosphate + NADP(+) = 4-phospho-L-aspartate + NADPH + H(+) [RHEA:24284]
Step 3 of 4: 4-hydroxy-tetrahydrodipicolinate synthase (EC 4.3.3.7). Genes: dapA (IX39_05190, A0A085Z6K0)
  L-aspartate 4-semialdehyde + pyruvate = (2S,4S)-4-hydroxy-2,3,4,5-tetrahydrodipicolinate + H2O + H(+) [RHEA:34171]
Step 4 of 4: 4-hydroxy-tetrahydrodipicolinate reductase (EC 1.17.1.8). Genes: dapB (IX39_03145, A0A085Z5G2)
  (S)-2,3,4,5-tetrahydrodipicolinate + NAD(+) + H2O = (2S,4S)-4-hydroxy-2,3,4,5-tetrahydrodipicolinate + NADH + H(+) [RHEA:35323]
  (S)-2,3,4,5-tetrahydrodipicolinate + NADP(+) + H2O = (2S,4S)-4-hydroxy-2,3,4,5-tetrahydrodipicolinate + NADPH + H(+) [RHEA:35331]

Sub-pathway: DL-2,6-diaminopimelate from LL-2,6-diaminopimelate
Step 1 of 1: diaminopimelate epimerase (EC 5.1.1.7). Genes: dapF (IX39_03415, A0A085Z5L0)
  (2S,6S)-2,6-diaminopimelate = meso-2,6-diaminopimelate [RHEA:15393]

Sub-pathway: L-lysine from DL-2,6-diaminopimelate
Step 1 of 1: diaminopimelate decarboxylase (EC 4.1.1.20). Genes: lysA (IX39_13275, A0A085Z1U4)
  meso-2,6-diaminopimelate + H(+) = L-lysine + CO2 [RHEA:15101]

Pathway: L-lysine biosynthesis via DAP pathway (amino-acid biosynthesis) in Chryseobacterium formosense.
